Organism: Oryza sativa Kitaake
Source: MapMan bin assignment (PLAZA 5.0)

Group-II intron (15):
OsKitaake09g175600, OsKitaake02g358500, OsKitaake08g050400, OsKitaake02g117400, OsKitaake07g031000, OsKitaake08g056600, OsKitaake12g104600, OsKitaake02g286800, OsKitaake01g050000, OsKitaake06g239700, OsKitaake12g208500, OsKitaake06g224400, OsKitaake09g175800, OsKitaake03g366300, OsKitaake03g176100

Factor (1):
OsKitaake09g198200

Factor (1):
OsKitaake02g096500

Factor (1):
OsKitaake10g073200

Factor (1):
OsKitaake06g265300

Factor (1):
OsKitaake05g033200

MapMan bin: RNA processing > organelle machinery > pre-mRNA splicing > mitochondrial RNA splicing
Identifier: 16.11.4.2
Parent bin: RNA processing > organelle machinery > pre-mRNA splicing
Child terms with annotated genes: RNA processing > organelle machinery > pre-mRNA splicing > mitochondrial RNA splicing > group-II intron splicing (15); RNA processing > organelle machinery > pre-mRNA splicing > mitochondrial RNA splicing > splicing factor (RUG3) (1); RNA processing > organelle machinery > pre-mRNA splicing > mitochondrial RNA splicing > splicing factor (ABO5) (1); RNA processing > organelle machinery > pre-mRNA splicing > mitochondrial RNA splicing > splicing factor (MTL1) (1); RNA processing > organelle machinery > pre-mRNA splicing > mitochondrial RNA splicing > splicing factor (SLO3) (1); RNA processing > organelle machinery > pre-mRNA splicing > mitochondrial RNA splicing > splicing factor (CFM9) (1)
